Organism: Phaseolus vulgaris
Source: CommonbeanCyc enzyme list, placed on PMN pathways by enzyme name (computationally predicted pathway/genome database)

Reactions in order:
1. dioxygen + α-linolenate => 13(S)-HPOTE (EC 1.13.11.12)
   enzyme: linolenate 13S-lipoxygenase, encoded by Phvul.011G056500, Phvul.010G107900, Phvul.006G185300, Phvul.006G017100, Phvul.002G228700, Phvul.010G032300, Phvul.002G175500, Phvul.009G262900, Phvul.010G128800, Phvul.006G016900
2. 13(S)-HPOTE => (9Z)-12-oxo-dodec-9-enoate + (Z)-3-hexanal (EC 4.2.1.M19, 4.2.1.M17)
   enzyme: 13-HPOTE lyase, encoded by Phvul.005G116800
3. (Z)-3-hexanal => (E)-2-hexenal (spontaneous)
4. (E)-2-hexenal + NADPH + H+ => (E)-2-hexenol + NADP+ (EC 1.1.1.2)
   enzyme: trans-2-hexenal reductase, encoded by Phvul.010G017300, Phvul.010G016800, Phvul.011G007600, Phvul.010G017100, Phvul.010G016600, Phvul.010G016900, Phvul.010G017000, Phvul.010G017400, Phvul.003G033300, Phvul.003G091300, Phvul.001G109700, Phvul.010G016700, Phvul.010G017200, Phvul.006G092800, Phvul.006G095500, Phvul.007G180800
5. (Z)-3-hexanal + NADH + H+ => (Z)-hex-3-en-ol + NAD+
   no enzyme is linked to this step in the database
   follows step 2
6. acetyl-CoA + (Z)-hex-3-en-ol => (3Z)-hex-3-en-1-yl acetate + coenzyme A (EC 2.3.1.195)
   no enzyme is linked to this step in the database
7. linoleate + dioxygen => (13S)-HPODE (EC 1.13.11.12)
   enzyme: linoleate 13S-lipoxygenase, encoded by Phvul.011G056500, Phvul.010G107900, Phvul.006G185300, Phvul.006G017100, Phvul.002G228700, Phvul.010G032300, Phvul.002G175500, Phvul.009G262900, Phvul.010G128800, Phvul.006G016900
8. (13S)-HPODE => (9Z)-12-oxo-dodec-9-enoate + 1-hexanal (EC 4.2.1.M19, 4.2.1.M17)
   enzyme: 13-HPODE lyase, encoded by Phvul.005G116800
9. (9Z)-12-oxo-dodec-9-enoate => traumatin
   no enzyme is linked to this step in the database
   follows step 2

Genes (27): Phvul.011G056500, Phvul.010G107900, Phvul.006G185300, Phvul.006G017100, Phvul.002G228700, Phvul.010G032300, Phvul.002G175500, Phvul.009G262900, Phvul.010G128800, Phvul.006G016900, Phvul.005G116800, Phvul.010G017300, Phvul.010G016800, Phvul.011G007600, Phvul.010G017100, Phvul.010G016600, Phvul.010G016900, Phvul.010G017000, Phvul.010G017400, Phvul.003G033300, Phvul.003G091300, Phvul.001G109700, Phvul.010G016700, Phvul.010G017200, Phvul.006G092800, Phvul.006G095500, Phvul.007G180800

Pathway name: traumatin and (Z)-3-hexen-1-yl acetate biosynthesis

Identifier: PWY-5410
Synonyms: 13-lipoxygenase and 13-hydroperoxide lyase pathway; 13-LOX and 13-HPL pathway
Pathway class: Fatty Acid Derivative Biosynthesis
Evidence in the reference record: experimental
References: PMID 1221977, 11828481, 7567995, 9701595

Summary (from the reference record of this pathway):
Lipoxygenases (LOX) are ubiquitous enzymes in eukaryotes. Depending on the positional specificities, they are further classified as 9-LOX and 13-LOX, converting poly unsaturated fatty acids to 9-hydroperoxides and 13-hydroperoxides, respectively. In plants, most reported LOXs are 13-LOXs, which is important in the biosynthesis of the plant hormone jasmonic acid (jasmonic acid biosynthesis). The hydroperoxide intermediates can be converted to aldehydes and oxoacids by hydroperoxide lyases (HPL). HPLs are divided into two groups, 9-HPL and 13-HPL, depending on their substrate preferences, either being 9-hydroperoxides, or 13-hydroperoxides. 13-HPL activity has been detected in many plants. It leads to the biosynthesis of the regulatory molecule traumatin (12-oxo-trans-10-dodecenoate). In addition, the aldehydes and alcohols produced by 13-HPL give the flavors and tastes to plants, such as the cucumber odor.
